Organism: Homo sapiens
Evidence: text mining, prediction, high-throughput screens or automatic expansion of pathway diagrams; not curated as such by hand

Text-mined or predicted regulation:
- Transcription factors without a cited paper, each regulates transcription of [this gene product]: ATF2, BACH2, BATF, BCL11A, BCL6, CREM, EBF1, FLI1, HNF4G, KMT2A, LEF1, MBD2, MBD3, MEF2A, MEF2B, MEF2C, NANOG, PAX5, RARA, RBPJ, RUNX1, RUNX3, SOX10, SPIB, STAT5A, TBX21, TERF1, TERF2, ZEB1, ZNF207 [ReMap, DoRothEA confidence D]; CEBPA, CTCF, E2F4, EGR1, ETS1, FOS, FOXA1, GATA2, GATA3, HNF4A, PRDM14, TAL1 [PAZAR, DoRothEA confidence D]; FOXP1 [HOCOMOCO, JASPAR, PAZAR, DoRothEA confidence C]; IRF4 [JASPAR, ReMap, DoRothEA confidence C]; MITF, SPI1 [ARACNe-GTEx, PAZAR, ReMap, DoRothEA confidence B]; STAT1 [PAZAR, ReMap, DoRothEA confidence B]; TCF3 [HOCOMOCO, ReMap, DoRothEA confidence C]; TFAP2C [JASPAR, PAZAR, DoRothEA confidence C]

Target: PLXNC1
Identifier: O60486
Protein name: Plexin-C1